Flagellar assembly - Alteromonas marina
KEGG pathway amab02040
Organism: Alteromonas marina (Prokaryotes > Bacteria > other Gammaproteobacteria > Alteromonas)
Projected from a reference pathway through KEGG orthologs, so not all of it need apply to this organism.
Only part of this genome's gene assignments is listed here.
Class: Cellular Processes > Cell motility

Genes
flgB (ACI7YQ_04730): flagellar basal-body rod protein FlgB [K02387]
flgC (ACI7YQ_04735): flagellar basal-body rod protein FlgC [K02388]
flgE (ACI7YQ_04745): flagellar hook protein FlgE [K02390]
flgG (ACI7YQ_04755): flagellar basal-body rod protein FlgG [K02392]
flgH (ACI7YQ_04760): flagellar L-ring protein FlgH [K02393]
flgJ (ACI7YQ_04770): peptidoglycan hydrolase FlgJ [K02395]
flgK (ACI7YQ_04775): flagellar hook-associated protein 1 [K02396]
flgL (ACI7YQ_04780): flagellar hook-associated protein 3 FlgL [K02397]
flgM (ACI7YQ_04710): negative regulator of flagellin synthesis FlgM [K02398]
flgN (ACI7YQ_04705): flagellar biosynthesis protein FlgN [K02399]
flhA (ACI7YQ_05060): flagellar biosynthesis protein FlhA [K02400]
flhB (ACI7YQ_05055): flagellar biosynthesis protein FlhB [K02401]
ACI7YQ_04800: flagellin [K02406]
ACI7YQ_16850: flagellin [K02406]
fliD (ACI7YQ_04810): flagellar hook-associated protein 2 [K02407]
fliE (ACI7YQ_04985): flagellar hook-basal body complex protein FliE [K02408]
fliF (ACI7YQ_04990): flagellar M-ring protein FliF [K02409]
fliG (ACI7YQ_04995): flagellar motor switch protein FliG [K02410]
fliH (ACI7YQ_05000): flagellar assembly protein FliH [K02411]
fliI (ACI7YQ_05005): (GenBank) flagellar protein export ATPase FliI [K02412; EC 7.4.2.8]
fliJ (ACI7YQ_05010): flagellar protein FliJ [K02413]
fliM (ACI7YQ_05025): flagellar motor switch protein FliM [K02416]
fliN (ACI7YQ_05030): flagellar motor switch protein FliN [K02417]
fliO (ACI7YQ_05035): flagellar protein FliO/FliZ [K02418]
fliP (ACI7YQ_05040): flagellar biosynthesis protein FliP [K02419]
fliQ (ACI7YQ_05045): flagellar biosynthesis protein FliQ [K02420]
fliR (ACI7YQ_05050): flagellar biosynthesis protein FliR [K02421]
fliS (ACI7YQ_04815): flagellar secretion chaperone FliS [K02422]
pomA (ACI7YQ_12625): chemotaxis protein MotA [K02556]
rpoD (ACI7YQ_03080): RNA polymerase primary sigma factor [K03086]
ACI7YQ_04700: LPP20 family lipoprotein [K09860]
